Organism: Anthoceros agrestis
Source: MapMan bin assignment (PLAZA 5.0)

Hydroxyproline (5):
AagrBONN_evm.TU.Sc2ySwM_344.2406, AagrBONN_evm.TU.Sc2ySwM_344.4416, AagrBONN_evm.TU.Sc2ySwM_362.2822, AagrBONN_evm.TU.Sc2ySwM_368.375, AagrBONN_evm.TU.Sc2ySwM_368.581

Serine/threonine (2):
AagrBONN_evm.TU.Sc2ySwM_117.2298, AagrBONN_evm.TU.Sc2ySwM_228.5709

MapMan bin: Protein modification > glycosylation > O-linked glycosylation
Identifier: 18.1.2
Parent bin: Protein modification > glycosylation
Child terms with annotated genes: Protein modification > glycosylation > O-linked glycosylation > hydroxyproline O-linked glycosylation (5); Protein modification > glycosylation > O-linked glycosylation > serine/threonine O-linked glycosylation (2)
